Organism: Pusillimonas noertemannii. Proteins placed by automatic annotation (unreviewed entries).

Member: thymidylate synthase (EC 2.1.1.45). Genes: thyA (C7440_1521, A0A2U1CM20)
  dUMP + (6R)-5,10-methylene-5,6,7,8-tetrahydrofolate = 7,8-dihydrofolate + dTMP [RHEA:12104]

Pathway: dTTP biosynthesis (pyrimidine metabolism) in Pusillimonas noertemannii.
